AGORA2 Bacteroides stercoris ERR2230062: Glycolysis/gluconeogenesis
Organism: Bacteroides stercoris ERR2230062
22 reactions and 24 genes.

- Acetate + ATP + CoA → Acetyl-CoA + AMP + Diphosphate in the cytosol. Acetyl Coenzyme A Synthetase (EC 6.2.1.1), no gene assigned.
- D-Glycerate 2-phosphate ⇌ H2O + Phosphoenolpyruvate in the cytosol. Enolase (EC 4.2.1.11), encoded by ERR2230062.contigs.RAST.CDS.2856.
- ADP + H+ + Phosphoenolpyruvate → ATP + Pyruvate in the cytosol. Pyruvate Kinase (EC 2.7.1.40), encoded by ERR2230062.contigs.RAST.CDS.379.
- ATP + phosphate + Pyruvate → AMP + H+ + Phosphoenolpyruvate + Diphosphate in the cytosol. Pyruvate,phosphate dikinase. (EC 2.7.9.1), encoded by ERR2230062.contigs.RAST.CDS.2463.
- ATP + H2O + Pyruvate → AMP + 2 H+ + Phosphoenolpyruvate + phosphate in the cytosol. phosphoenolpyruvate synthase (EC 2.7.9.2), encoded by ERR2230062.contigs.RAST.CDS.1056.
- beta D-glucose ⇌ D-glucose in the cytosol. aldose 1-epimerase (glucose), reversible (EC 5.1.3.3), encoded by ERR2230062.contigs.RAST.CDS.2125 or ERR2230062.contigs.RAST.CDS.2225.
- ATP + D-glucose → ADP + D-Glucose 6-phosphate + H+ in the cytosol. Hexokinase (D-Glucose:ATP) (EC 2.7.1.1, 2.7.1.2), encoded by ERR2230062.contigs.RAST.CDS.2752 or ERR2230062.contigs.RAST.CDS.125.
- D-Glucose 6-phosphate ⇌ beta-D-glucose 6-phosphate in the cytosol. alpha-D-Glucose 6-phosphate ketol-isomerase (EC 5.3.1.9), encoded by ERR2230062.contigs.RAST.CDS.2232.
- beta-D-glucose 6-phosphate ⇌ D-Fructose 6-phosphate in the cytosol. beta-D-Glucose 6-phosphate ketol-isomerase (EC 5.3.1.9), encoded by ERR2230062.contigs.RAST.CDS.2232.
- ATP + D-Fructose 6-phosphate → ADP + D-Fructose 1,6-bisphosphate + H+ in the cytosol. Phosphofructokinase (EC 2.7.1.11), encoded by ERR2230062.contigs.RAST.CDS.2530 or ERR2230062.contigs.RAST.CDS.2184 or ERR2230062.contigs.RAST.CDS.1176.
- D-Fructose 1,6-bisphosphate ⇌ Dihydroxyacetone phosphate + Glyceraldehyde 3-phosphate in the cytosol. Fructose-Bisphosphate Aldolase (EC 4.1.2.13), encoded by ERR2230062.contigs.RAST.CDS.2867 or ERR2230062.contigs.RAST.CDS.1180.
- Dihydroxyacetone phosphate ⇌ Glyceraldehyde 3-phosphate in the cytosol. Triose-Phosphate Isomerase (EC 5.3.1.1), encoded by ERR2230062.contigs.RAST.CDS.156.
- Glyceraldehyde 3-phosphate + NAD+ + phosphate ⇌ 3-Phospho-D-glyceroyl phosphate + H+ + NADH in the cytosol. Glyceraldehyde-3-Phosphate Dehydrogenase (EC 1.2.1.12, 1.2.1.59), encoded by ERR2230062.contigs.RAST.CDS.1907.
- 3-Phospho-D-glycerate + ATP ⇌ 3-Phospho-D-glyceroyl phosphate + ADP in the cytosol. Phosphoglycerate Kinase (EC 2.7.2.3), encoded by ERR2230062.contigs.RAST.CDS.1266.
- D-Fructose 1,6-bisphosphate + H2O → D-Fructose 6-phosphate + phosphate in the cytosol. Fructose-Bisphosphatase (EC 3.1.3.11), encoded by ERR2230062.contigs.RAST.CDS.281.
- D-Glucose 6-phosphate ⇌ D-Fructose 6-phosphate in the cytosol. Glucose-6-Phosphate Isomerase (EC 5.3.1.9), encoded by ERR2230062.contigs.RAST.CDS.2232.
- beta D-Glucose 1-phosphate ⇌ beta-D-glucose 6-phosphate in the cytosol. phosphoglucomutase (EC 5.4.2.2), encoded by ERR2230062.contigs.RAST.CDS.2233.
- D-Glucose 1-phosphate ⇌ D-Glucose 6-phosphate in the cytosol. Phosphoglucomutase (EC 5.4.2.2, 5.4.2.5, 5.4.2.8), encoded by ERR2230062.contigs.RAST.CDS.1507.
- ATP + beta D-glucose → ADP + beta-D-glucose 6-phosphate + H+ in the cytosol. ATPD-glucose 6-phosphotransferase (EC 2.7.1.1), encoded by ERR2230062.contigs.RAST.CDS.125 or ERR2230062.contigs.RAST.CDS.2752.
- dihydrolipoamide + NAD+ → H+ + lipoamide + NADH in the cytosol. pyruvate dehydrogenase (dihydrolipoamide dehydrogenase) (EC 1.8.1.4), encoded by ERR2230062.contigs.RAST.CDS.1378 or ERR2230062.contigs.RAST.CDS.2159.
- ATP + D-Tagatose 6-phosphate → ADP + H+ + D-Tagatose 1,6-biphosphate in the cytosol. Phosphofructokinase (EC 2.7.1.11), encoded by ERR2230062.contigs.RAST.CDS.1176 or ERR2230062.contigs.RAST.CDS.2184 or ERR2230062.contigs.RAST.CDS.2530.
- D-Glycerate 2-phosphate ⇌ 3-Phospho-D-glycerate in the cytosol. Phosphoglycerate Mutase (EC 5.4.2.1, 5.4.2.11, 5.4.2.12), encoded by ERR2230062.contigs.RAST.CDS.1179 or ERR2230062.contigs.RAST.CDS.2584.